Lanosterol biosynthesis in Laetiporus sulphureus 93-53

Class: Terpene metabolism. Proteins placed by automatic annotation (unreviewed entries).

Sub-pathway: lanosterol from farnesyl diphosphate
Step 2 of 3: squalene monooxygenase (EC 1.14.14.17). Genes: LAESUDRAFT_732894 (A0A165AW98), LAESUDRAFT_728509 (A0A165D2H6)
  squalene + reduced [NADPH--hemoprotein reductase] + O2 = (S)-2,3-epoxysqualene + oxidized [NADPH--hemoprotein reductase] + H2O + H(+) [RHEA:25282]
